5-methoxycarbonylmethyl-2-thiouridine-tRNA biosynthesis in Anhinga rufa

Class: tRNA modification. Proteins placed by automatic annotation (unreviewed entries).

Other members. Genes: Elp6 (ANHRUF_R09201, A0A7L3G5C7), Urm1 (ANHRUF_R06426, A0A7L3GCZ0), Elp1 (ANHRUF_R00978, A0A7L3GVG4)
